Coenzyme F0 biosynthesis in Streptomyces globosus

Class: Cofactor biosynthesis. Proteins placed by automatic annotation (unreviewed entries).

Member: 5-amino-6-(D-ribitylamino)uracil--L-tyrosine 4-hydroxyphenyl transferase (EC 2.5.1.147); 7,8-didemethyl-8-hydroxy-5-deazariboflavin synthase (EC 4.3.1.32). Genes: fbiC (C0216_28065, A0A344U7A3)
  5-amino-6-(D-ribitylamino)uracil + L-tyrosine + S-adenosyl-L-methionine = 5-amino-5-(4-hydroxybenzyl)-6-(D-ribitylimino)-5,6-dihydrouracil + 2-iminoacetate + 5'-deoxyadenosine + L-methionine + H(+) [RHEA:55200]
  5-amino-5-(4-hydroxybenzyl)-6-(D-ribitylimino)-5,6-dihydrouracil + S-adenosyl-L-methionine = 7,8-didemethyl-8-hydroxy-5-deazariboflavin + 5'-deoxyadenosine + L-methionine + NH4(+) + H(+) [RHEA:55204]
